Pathway: Two-component system - Anaerocellum diazotrophicum
KEGG pathway cdia02020
Organism: Anaerocellum diazotrophicum (Prokaryotes > Bacteria > other Bacillota > Caldicellulosiruptor)
Derived from the reference map by orthology, which does not show that the pathway is active here.
Only part of this genome's gene assignments is listed here.
Class: Environmental Information Processing > Signal transduction

Interactions and regulation (reference wiring, genes placed by orthology)
* Orthophosphate is linked to phoR/CaldiYA01_01720 [phoR] (relation type not given).
* Bacitracin is linked to the complex of CaldiYA01_23060 [braE] + CaldiYA01_23050 [braD] (relation type not given).
* CaldiYA01_23060 [braE] activates CaldiYA01_23040 [braS].
* The complex of cheA_1/cheA_2 + mcp4 activates cheB/CaldiYA01_16700 [cheB] by phosphorylation.
* cheB/CaldiYA01_16700 [cheB] inhibits mcp4 by demethylation.
* cheR activates mcp4 by methylation.

Genes
* mdh (CaldiYA01_14480): malate dehydrogenase [K00027; EC 1.1.1.38]
* cheR (CaldiYA01_16390): chemotaxis protein methyltransferase [K00575; EC 2.1.1.80]
* CaldiYA01_01130: pectinesterase [K01051; EC 3.1.1.11]
* CaldiYA01_24230: alkaline phosphatase [K01077; EC 3.1.3.1]
* CaldiYA01_18650: hypothetical protein [K01179; EC 3.2.1.4]
* CaldiYA01_21590: endoglucanase [K01179; EC 3.2.1.4]
* CaldiYA01_06120: UDP-N-acetyl glucosamine 2-epimerase [K01791; EC 5.1.3.14]
* CaldiYA01_18110: glutamine synthetase [K01915; EC 6.3.1.2]
* CaldiYA01_13440: phosphate-binding protein [K02040]
* CaldiYA01_24220: hypothetical protein [K02040]
* dnaA (CaldiYA01_00010): chromosomal replication initiator protein [K02313]
* CaldiYA01_08690: flagellin [K02406]
* CaldiYA01_14380: motility protein A [K02556]
* mcp4 (CaldiYA01_13760): methyl-accepting chemotaxis protein 4 [K03406]
* cheA_1 (CaldiYA01_04440): chemotaxis protein CheA [K03407; EC 2.7.13.3]
* cheA_2 (CaldiYA01_07650): chemotaxis protein CheA [K03407; EC 2.7.13.3]
* CaldiYA01_16700: chemotaxis response regulator protein-glutamate methylesterase [K03412; EC 3.1.1.61, 3.5.1.44]
* cheB (CaldiYA01_21130): chemotaxis response regulator protein-glutamate methylesterase [K03412; EC 3.1.1.61, 3.5.1.44]
* CaldiYA01_07740: hypothetical protein [K04771; EC 3.4.21.107]
* CaldiYA01_10650: protease [K04771; EC 3.4.21.107]
* CaldiYA01_01720: two-component sensor histidine kinase [K07636; EC 2.7.13.3]
* phoR (CaldiYA01_10320): PAS domain-containing sensor histidine kinase [K07636; EC 2.7.13.3]
* CaldiYA01_00470: PAS domain-containing sensor histidine kinase [K07652; EC 2.7.13.3]
* spo0A (CaldiYA01_11690): two-component system, response regulator, stage 0 sporulation protein A [K07699]
* CaldiYA01_00540: hypothetical protein [K07718; EC 2.7.13.3]
* yesM_1 (CaldiYA01_00580): sensor histidine kinase YesM [K07718; EC 2.7.13.3]
* yesM_2 (CaldiYA01_00760): sensor histidine kinase YesM [K07718; EC 2.7.13.3]
* CaldiYA01_01360: hypothetical protein [K07718; EC 2.7.13.3]
* CaldiYA01_02620: hypothetical protein [K07718; EC 2.7.13.3]
* yesM_3 (CaldiYA01_05400): sensor histidine kinase YesM [K07718; EC 2.7.13.3]
* CaldiYA01_16200: hypothetical protein [K07718; EC 2.7.13.3]
* CaldiYA01_18520: histidine kinase [K07718; EC 2.7.13.3]
* CaldiYA01_18600: histidine kinase [K07718; EC 2.7.13.3]
* CaldiYA01_20490: hypothetical protein [K07718; EC 2.7.13.3]
* CaldiYA01_21720: histidine kinase [K07718; EC 2.7.13.3]
* CaldiYA01_13270: MFS transporter [K08177]
* natB (CaldiYA01_01080): sodium ABC transporter [K09696]
* natA (CaldiYA01_01090): ABC transporter [K09697; EC 7.2.2.4]
* CaldiYA01_21260: hypothetical protein [K18940; EC 2.7.13.3]
* CaldiYA01_23040: sensor histidine kinase [K19081; EC 2.7.13.3]
* CaldiYA01_23050: ABC transporter ATP-binding protein [K19083]
* CaldiYA01_23060: ABC transporter permease [K19084]
